Prescottella equi JCM94-31

Carbohydrate-active enzymes of this genome, by CAZy family (locus or protein name [GenBank protein]).
Taxonomy ID: 43767
Lineage: cellular organisms; Bacteria; Bacillati; Actinomycetota; Actinomycetes; Mycobacteriales; Nocardiaceae; Prescottella
Glycoside Hydrolases (GH) in 40 proteins; GlycosylTransferases (GT) in 54 proteins; Carbohydrate Esterases (CE) in 5 proteins; Carbohydrate-Binding Modules (CBM) in 4 proteins

GH1
  RE9431_21280 [BCN63673.1]
  RE9431_27400 [BCN64285.1]
GH3
  RE9431_41880 [BCN65733.1]
  RE9431_11010 [BCN62646.1]
GH5
  RE9431_39070 [BCN65452.1]
  RE9431_11280 [BCN62673.1]
  RE9431_14340 [BCN62979.1]
GH13
  RE9431_30760 [BCN64621.1]
  RE9431_18340 (GlgE) [BCN63379.1]
  RE9431_27980 (TreY) [BCN64343.1]
GH15
  RE9431_30140 [BCN64559.1]
  RE9431_07060 [BCN62251.1]
GH19
  RE9431_23480 (fragment) [BCN63893.1]
GH23
  RE9431_48240 [BCN66369.1]
  RE9431_48510 [BCN66396.1]
GH25
  RE9431_47510 [BCN66296.1]
GH26
  RE9431_06180 [BCN62163.1]
GH43
  RE9431_13960 [BCN62941.1]
GH57
  RE9431_32330 [BCN64778.1]
GH63
  RE9431_47520 [BCN66297.1]
GH65
  RE9431_22360 [BCN63781.1]
  RE9431_24410 [BCN63986.1]
  RE9431_25470 [BCN64092.1]
GH76
  RE9431_40580 [BCN65603.1]
GH183
  RE9431_47820 [BCN66327.1]
  RE9431_41710 [BCN65716.1]
  RE9431_31060 [BCN64651.1]
GHnc
  RE9431_38630 [BCN65408.1]
  RE9431_47450 [BCN66290.1]
  RE9431_33210 [BCN64866.1]
  RE9431_14600 [BCN63005.1]
  RE9431_25740 [BCN64119.1]
  RE9431_10160 [BCN62561.1]
  RE9431_13290 [BCN62874.1]
  RE9431_12600 [BCN62805.1]
  RE9431_15150 [BCN63060.1]
GHnc+CBM50
  RE9431_20580 [BCN63603.1]
GT1
  RE9431_20270 [BCN63572.1]
GT2
  RE9431_36870 [BCN65232.1]
  RE9431_46560 [BCN66201.1]
  RE9431_34390 [BCN64984.1]
  RE9431_41430 [BCN65688.1]
  RE9431_47460 [BCN66291.1]
  RE9431_08390 [BCN62384.1]
  RE9431_03010 [BCN61846.1]
  RE9431_01870 (Glft2) [BCN61732.1]
  RE9431_02380 [BCN61783.1]
  RE9431_02430 (Glft1) [BCN61788.1]
  RE9431_26620 [BCN64207.1]
  RE9431_26670 [BCN64212.1]
  RE9431_26610 (fragment) [BCN64206.1]
  RE9431_06200 [BCN62165.1]
  RE9431_10020 [BCN62547.1]
  RE9431_28520 [BCN64397.1]
  RE9431_02410 [BCN61786.1]
GT4
  RE9431_32340 [BCN64779.1]
  RE9431_38650 (MshA) [BCN65410.1]
  RE9431_41970 [BCN65742.1]
  RE9431_26640 [BCN64209.1]
  RE9431_21350 [BCN63680.1]
  RE9431_28730 [BCN64418.1]
  RE9431_27490 [BCN64294.1]
  RE9431_15070 [BCN63052.1]
GT9
  RE9431_26680 [BCN64213.1]
GT20
  RE9431_10070 (Otsa_2) [BCN62552.1]
  RE9431_08100 (Otsa_1) [BCN62355.1]
GT26
  RE9431_41440 [BCN65689.1]
GT28
  RE9431_28360 (MurG) [BCN64381.1]
GT35
  RE9431_18360 [BCN63381.1]
GT39
  RE9431_12510 [BCN62796.1]
GT51
  RE9431_47340 (Pona1_3) [BCN66279.1]
  RE9431_47290 (Pona1_2) [BCN66274.1]
  RE9431_47150 (Pona1_1) [BCN66260.1]
  RE9431_05160 [BCN62061.1]
GT53
  RE9431_02030 [BCN61748.1]
  RE9431_17940 [BCN63339.1]
  RE9431_02020 [BCN61747.1]
GT81
  RE9431_15020 (GpgS) [BCN63047.1]
GT85
  RE9431_02150 (AftA) [BCN61760.1]
GT87
  RE9431_39900 [BCN65535.1]
  RE9431_14690 (PimE) (fragment) [BCN63014.1]
  RE9431_28620 [BCN64407.1]
GT89
  RE9431_01900 [BCN61735.1]
GT94
  RE9431_41480 (GumI) [BCN65693.1]
GT119
  RE9431_28370 (FtsW) [BCN64382.1]
  RE9431_03440 [BCN61889.1]
  RE9431_00260 [BCN61571.1]
  RE9431_11520 [BCN62697.1]
GTnc
  RE9431_26630 [BCN64208.1]
  RE9431_22330 [BCN63778.1]
  RE9431_27470 [BCN64292.1]
CE1
  RE9431_21400 [BCN63685.1]
  RE9431_01910 [BCN61736.1]
  RE9431_09520 [BCN62497.1]
CE14
  RE9431_13540 (McA) [BCN62899.1]
  RE9431_14750 (MshB) [BCN63020.1]
CBM48+GH13
  RE9431_18330 (GlgB) [BCN63378.1]
  RE9431_28000 (TreZ) [BCN64345.1]
  RE9431_27970 [BCN64342.1]